One subsystem of EMBL GEMs Enterococcus thailandicus F0711D 46, a genome-scale metabolic model of Enterococcus thailandicus F0711D 46: 3 reactions and 2 genes.
The model file names no subsystems; reactions are grouped by the subsystem or pathway that their identifiers have in BiGG, VMH, KEGG or MetaCyc, so a group may be only a fragment of its pathway.

1. Pyruvate carboxylase, EC 6.4.1.1
   ATP + Bicarbonate + Pyruvate → ADP + H+ + Oxaloacetate + Phosphate  (cytosol)
   Genes: WP_067481270.1

2. Pyruvate dehydrogenase (dihydrolipoamide dehydrogenase) reversible, EC 1.8.1.4
   NAD+ + Dihydrolipoamide → H+ + NADH + Lipoamide  (cytosol)
   Genes: lpdA [WP_067481212_1]

3. Oxoglutarate dehydrogenase (lipoamide), EC 1.2.4.2
   2-Oxoglutarate + H+ + Lipoamide ⇌ CO2 + S Succinyldihydrolipoamide  (cytosol)

Subsystem: TCA cycle